Organism: Humulus lupulus
Source: HopCyc enzyme list, placed on PMN pathways by enzyme name (computationally predicted pathway/genome database)

Reactions in order:
1. D-ribulose 5-phosphate <=> D-xylulose 5-phosphate (EC 5.1.3.1)
   enzyme: ribulose-phosphate 3-epimerase, encoded by 005221F.G9, 001129F.G57
2. D-ribulose 5-phosphate <=> D-ribose 5-phosphate (EC 5.3.1.6)
   enzyme: ribose-5-phosphate isomerase, encoded by 006225F.G12, 000007F.G40, 003978F.G5, 005380F.G9, 005570F.G10
3. D-ribose 5-phosphate + D-xylulose 5-phosphate <=> D-sedoheptulose 7-phosphate + D-glyceraldehyde 3-phosphate (EC 2.2.1.1)
   enzyme: transketolase, encoded by 002182F.G26, 003486F.G5
   follows step 1
4. D-sedoheptulose 7-phosphate + D-glyceraldehyde 3-phosphate <=> β-D-fructofuranose 6-phosphate + D-erythrose 4-phosphate (EC 2.2.1.2)
   enzyme: transaldolase, encoded by 000699F.G7, 000068F.G20, 006632F.G8
5. D-erythrose 4-phosphate + D-xylulose 5-phosphate <=> β-D-fructofuranose 6-phosphate + D-glyceraldehyde 3-phosphate (EC 2.2.1.1)
   enzyme: transketolase, encoded by 002182F.G26, 003486F.G5

Genes (12): 005221F.G9, 001129F.G57, 006225F.G12, 000007F.G40, 003978F.G5, 005380F.G9, 005570F.G10, 002182F.G26, 003486F.G5, 000699F.G7, 000068F.G20, 006632F.G8

The pathway described above is: pentose phosphate pathway (non-oxidative branch)

Identifier: NONOXIPENT-PWY
Pathway class: Pentose Phosphate Pathways
Part of: pentose phosphate pathway
Linked pathways: D-ribulose 5-phosphate -> pentose phosphate pathway (oxidative branch) I
Evidence in the reference record: experimental

Summary (from the reference record of this pathway):
General Information: The pentose phosphate pathway is an alternative way of oxidizing glucose. This oxidation is coupled with NADPH synthesis. The pathway has two primary reaction sequences: the pentose phosphate pathway (oxidative branch) I and the pentose phosphate pathway (non-oxidative branch). In the former, β-D-glucose 6-phosphate is oxidized to D-ribulose 5-phosphate; this step is the source of reducing equivalents for biosynthesis reactions in the shape of NADPH. The subsequent non-oxidative portion (the branch represented here) represents a series of transaldolase and transketolase reactions, in which D-ribulose 5-phosphate is converted into β-D-fructofuranose 6-phosphate and D-glyceraldehyde 3-phosphate. As a result this pathway is a source of reducing power and is also important for the conversion of hexoses to pentoses. This pathway is usually understood to be cytosolic. However, it was shown in spinach that the complete set of pentose phosphate pathway enzymes could be found in the chloroplasts of leaf cells, whereas only enzymes covering the first two steps of the pathway could be found in the cytosol [PMID 12228497]. Additional information on the pathway and its enzymatic regulation can be found in.
